Glycosphingolipid biosynthesis - lacto and neolacto series - Poecilia mexicana (shortfin molly)
KEGG pathway pmei00601
Organism: Poecilia mexicana (shortfin molly) (Eukaryotes > Animals > Fishes > other Teleostei)
Genes are placed on KEGG's reference pathway by orthology. The organism may not use every step.
Class: Metabolism > Glycan biosynthesis and metabolism

Glycosphingolipid biosynthesis, lacto-series, LacCer => Lc4Cer (module M00070, complete in this genome):
1) Lactosylceramide => Lc3Cer. UDP-N-acetyl-D-glucosamine + Lactosylceramide <=> UDP + Lc3Cer (R05971, EC 2.4.1.206). Catalysed by beta-1,3-N-acetylglucosaminyltransferase 5: b3gnt5a (106908586), b3gnt5 (106920602).
2) Lc3Cer => Lc4Cer. UDP-D-galactose + Lc3Cer <=> UDP + Lc4Cer (R06006, EC 2.4.1.86). Catalysed by beta-1,3-galactosyltransferase 1: 106903883, b3galt1b (106926446), 106930323; beta-1,3-galactosyltransferase 2: 106906514, b3galt2 (106918812), b3galt2 (106920117), 106927586, 106927588, 106931221, 106931222, 106931223, 106933973.

Further reactions:
- Lc3Cer => Paragloboside. UDP-D-galactose + Lc3Cer <=> UDP + Paragloboside (R05977, EC 2.4.1.275, 2.4.1.-). Catalysed by beta-1,4-galactosyltransferase 1: 106910870, 106910871, 106914697, b4galt1l (106922898), 106933219; beta-1,4-galactosyltransferase 2: b4galt2 (106903670); beta-1,4-galactosyltransferase 3: 106921200, b4galt3 (106931699); beta-1,4-galactosyltransferase 4: b4galt4 (106911344).
- Lc4Cer => 3'-isoLM1. CMP-N-acetylneuraminate + Lc4Cer <=> CMP + 3'-isoLM1 (R06153, EC 2.4.3.6). Catalysed by N-acetyllactosaminide alpha-2,3-sialyltransferase (sialyltransferase 6): st3gal3b (106933169); beta-galactoside alpha-2,3-sialyltransferase (sialyltransferase 4C): st3gal4 (106933470).
- Paragloboside => nLc5Cer. UDP-N-acetyl-D-glucosamine + Paragloboside <=> UDP + nLc5Cer (R05975, EC 2.4.1.149). Catalysed by N-acetyllactosaminide beta-1,3-N-acetylglucosaminyltransferase: b3gnt2b (106913772), 106913989, 106921456, b3gnt2a (106927289); beta-1,3-N-acetylglucosaminyltransferase 3: 106906127, 106914022, 106914028, 106914127.
- nLc5Cer => nLc6Cer. UDP-D-galactose + nLc5Cer <=> UDP + nLc6Cer (R06033, EC 2.4.1.-). Catalysed by beta-1,4-galactosyltransferase 1: 106910870, 106910871, 106914697, b4galt1l, 106933219; beta-1,4-galactosyltransferase 3: 106921200, b4galt3; beta-1,4-galactosyltransferase 4: b4galt4.
- nLc6Cer => nLc7Cer. UDP-N-acetyl-D-glucosamine + nLc6Cer <=> UDP + nLc7Cer (R05974, EC 2.4.1.149). Catalysed by N-acetyllactosaminide beta-1,3-N-acetylglucosaminyltransferase: b3gnt2b, 106913989, 106921456, b3gnt2a; beta-1,3-N-acetylglucosaminyltransferase 3: 106906127, 106914022, 106914028, 106914127.
- VI2Fuc-nLc6 => (Gal)3 (Glc)1 (GlcNAc)2 (LFuc)2 (Cer)1. GDP-L-fucose + VI2Fuc-nLc6 <=> GDP + G00081 (R06076, EC 2.4.1.152). Catalysed by 4-galactosyl-N-acetylglucosaminide 3-alpha-L-fucosyltransferase: 106906607, 106906618, fut9a (106906628); galactoside alpha-1,3-fucosyltransferase 4: 106931422.
- (Gal)3 (Glc)1 (GlcNAc)2 (LFuc)2 (Cer)1 => Trifucosyl Lewis y. GDP-L-fucose + G00081 <=> GDP + Trifucosyl Lewis y (R06227, EC 2.4.1.152, 2.4.1.-). Catalysed by 4-galactosyl-N-acetylglucosaminide 3-alpha-L-fucosyltransferase: 106906607, 106906618, fut9a; galactoside alpha-1,3-fucosyltransferase 4: 106931422.
- nLc6Cer => V3Fuc-nLc6Cer. GDP-L-fucose + nLc6Cer <=> GDP + V3Fuc-nLc6Cer (R06038, EC 2.4.1.152, 2.4.1.-). Catalysed by 4-galactosyl-N-acetylglucosaminide 3-alpha-L-fucosyltransferase: 106906607, 106906618, fut9a; galactoside alpha-1,3-fucosyltransferase 4: 106931422.
- V3Fuc-nLc6Cer => V3Fuc,III3Fuc-nLc6Cer. GDP-L-fucose + V3Fuc-nLc6Cer <=> GDP + V3Fuc,III3Fuc-nLc6Cer (R06221, EC 2.4.1.152, 2.4.1.-). Catalysed by 4-galactosyl-N-acetylglucosaminide 3-alpha-L-fucosyltransferase: 106906607, 106906618, fut9a; galactoside alpha-1,3-fucosyltransferase 4: 106931422.
- nLc6Cer => III3Fuc-nLc6Cer. GDP-L-fucose + nLc6Cer <=> GDP + III3Fuc-nLc6Cer (R06230, EC 2.4.1.152, 2.4.1.-). Catalysed by 4-galactosyl-N-acetylglucosaminide 3-alpha-L-fucosyltransferase: 106906607, 106906618, fut9a; galactoside alpha-1,3-fucosyltransferase 4: 106931422.
- IV2Fuc-nLc4Cer => III3,IV2Fuc-nLc4Cer. GDP-L-fucose + IV2Fuc-nLc4Cer <=> GDP + III3,IV2Fuc-nLc4Cer (R06095, EC 2.4.1.152, 2.4.1.-). Catalysed by 4-galactosyl-N-acetylglucosaminide 3-alpha-L-fucosyltransferase: 106906607, 106906618, fut9a; galactoside alpha-1,3-fucosyltransferase 4: 106931422.
- Paragloboside => III3Fuc-nLc4Cer. GDP-L-fucose + Paragloboside <=> GDP + III3Fuc-nLc4Cer (R06025, EC 2.4.1.152, 2.4.1.-). Catalysed by 4-galactosyl-N-acetylglucosaminide 3-alpha-L-fucosyltransferase: 106906607, 106906618, fut9a; galactoside alpha-1,3-fucosyltransferase 4: 106931422.
- Sialyl-3-paragloboside => 3',8'-LD1. CMP-N-acetylneuraminate + Sialyl-3-paragloboside <=> CMP + 3',8'-LD1 (R06032, EC 2.4.3.8). Catalysed by alpha-N-acetylneuraminate alpha-2,8-sialyltransferase (sialyltransferase 8A): st8sia1 (106931844).
- Sialyl-3-paragloboside => IV3NeuAc,III3Fuc-nLc4Cer. GDP-L-fucose + Sialyl-3-paragloboside <=> GDP + IV3NeuAc,III3Fuc-nLc4Cer (R06075, EC 2.4.1.-). Catalysed by galactoside alpha-1,3-fucosyltransferase 4: 106931422; galactoside alpha-1,3-fucosyltransferase 7: 106910004, 106918309, fut7 (106918319).
- nLc8Cer => (Gal)4 (Glc)1 (GlcNAc)3 (LFuc)1 (Cer)1. GDP-L-fucose + nLc8Cer <=> GDP + G00084 (R06039, EC 2.4.1.152, 2.4.1.-). Catalysed by 4-galactosyl-N-acetylglucosaminide 3-alpha-L-fucosyltransferase: 106906607, 106906618, fut9a; galactoside alpha-1,3-fucosyltransferase 4: 106931422.
- (Gal)4 (Glc)1 (GlcNAc)3 (LFuc)1 (Cer)1 => (Gal)4 (Glc)1 (GlcNAc)3 (LFuc)2 (Cer)1. GDP-L-fucose + G00084 <=> GDP + G00085 (R06222, EC 2.4.1.152, 2.4.1.-). Catalysed by 4-galactosyl-N-acetylglucosaminide 3-alpha-L-fucosyltransferase: 106906607, 106906618, fut9a; galactoside alpha-1,3-fucosyltransferase 4: 106931422.
- (Gal)4 (Glc)1 (GlcNAc)3 (LFuc)2 (Cer)1 => (Gal)4 (Glc)1 (GlcNAc)3 (LFuc)3 (Cer)1. GDP-L-fucose + G00085 <=> GDP + G00086 (R06224, EC 2.4.1.152, 2.4.1.-). Catalysed by 4-galactosyl-N-acetylglucosaminide 3-alpha-L-fucosyltransferase: 106906607, 106906618, fut9a; galactoside alpha-1,3-fucosyltransferase 4: 106931422.

Compounds on the reference map, across all species:
Lc3Cer; Lc4Cer; (Gal)3 (Glc)1 (GlcNAc)1 (Cer)1; Type IB glycolipid; BLeb glycolipid; Type IA glycolipid; ALeb glycolipid; IV2Fuc-Lc4Cer; IV2Fuc,III4Fuc-Lc4Cer; Fuc-Lc4Cer; 3'-isoLM1; Fuc-3'-isoLM1; Paragloboside; IV3Gala-nLc4-Cer; Type II B antigen; Type II A antigen; IV2Fuc-nLc4Cer; III3,IV2Fuc-nLc4Cer; Gal-TypeIIA glycolipid; Type IIIH glycolipid; Type IIIA glycolipid; III3Fuc-nLc4Cer; Sialyl-6-paragloboside; Sialyl-3-paragloboside; IV3NeuAc,III3Fuc-nLc4Cer; 3',8'-LD1; nLc5Cer; nLc6Cer; nLc7Cer; nLc8Cer; VI2Fuc-nLc6; (Gal)3 (GalNAc)1 (Glc)1 (GlcNAc)2 (LFuc)1 (Cer)1; (Gal)4 (GalNAc)1 (Glc)1 (GlcNAc)2 (LFuc)1 (Cer)1; (Gal)4 (GalNAc)1 (Glc)1 (GlcNAc)2 (LFuc)2 (Cer)1; Type IIIAb; III3Fuc-nLc6Cer; (Gal)3 (Glc)1 (GlcNAc)3 (Cer)1; iso-nLc8Cer; (Gal)4 (Glc)1 (GlcNAc)3 (LFuc)2 (Cer)1; (Gal)6 (Glc)1 (GlcNAc)3 (LFuc)2 (Cer)1; (Gal)3 (Glc)1 (GlcNAc)2 (LFuc)2 (Cer)1; Trifucosyl Lewis y; (Gal)4 (Glc)1 (GlcNAc)2 (LFuc)1 (Cer)1; (Gal)4 (Glc)1 (GlcNAc)3 (LFuc)1 (Cer)1; (Gal)4 (Glc)1 (GlcNAc)3 (LFuc)2 (Cer)1; (Gal)4 (Glc)1 (GlcNAc)3 (LFuc)3 (Cer)1; VI6NeuAc-nLc6Cer; VI3NeuAc-nLc6Cer; V3Fuc-nLc6Cer; V3Fuc,III3Fuc-nLc6Cer; (Gal)3 (Glc)1 (GlcNAc)2 (LFuc)1 (Neu5Ac)1 (Cer)1; Lactosylceramide; IV4Gala-nLc4-Cer; III3,IV2Fuca,IV3GalNAca-nLc4-Cer; IV4GalNAcb-SPG ganglioside; PX2; III3,IV2Fuca,IV3Gala-nLc4-Cer

Modules complete in this genome:
- Glycosphingolipid biosynthesis, lacto-series, LacCer => Lc4Cer (M00070)
- Glycosphingolipid biosynthesis, neolacto-series, LacCer => nLc4Cer (M00071)

Related pathways:
- Sphingolipid metabolism
